L-valine degradation in Tianweitania sediminis

Class: Amino-acid degradation. Proteins placed by automatic annotation (unreviewed entries).

Member: 3-hydroxyisobutyrate dehydrogenase (EC 1.1.1.31). Genes: mmsB (J5Y06_13560, A0A8J7R1K2)
  3-hydroxy-2-methylpropanoate + NAD(+) = 2-methyl-3-oxopropanoate + NADH + H(+) [RHEA:17681]
